EMBL GEMs Roseomonas aerilata DSM 19363: Nitrogen metabolism
Organism: Roseomonas aerilata DSM 19363
8 reactions and 10 genes.
The model file names no subsystems; reactions are grouped by the subsystem or pathway that their identifiers have in BiGG, VMH, KEGG or MetaCyc, so a group may be only a fragment of its pathway.

1. Allantoinase, EC 3.5.2.5
   Allantoin + H2O → Allantoate + H+  (cytosol)
   Genes: WP_043833695.1 or WP_043836565.1 or WP_043837565.1

2. Cyanate aminohydrolase, EC 4.2.1.104
   Cyanate + 3 H+ + Bicarbonate → 2 CO2 + Ammonium  (cytosol)
   Genes: WP_043834143.1

3. L-glutamate ferredoxin oxidoreductase, EC 1.4.7.1
   2-Oxoglutarate + L-Glutamine + 2 H+ + 2 Reduced ferredoxin → 2 L-Glutamate + 2 Oxidized ferredoxin  (cytosol)
   Genes: WP_043834001.1

4. GLYCL 2, EC 2.1.2.10
   CO2 + 5,10-Methylenetetrahydrofolate + NADH + Ammonium → Glycine + NAD+ + 5,6,7,8-Tetrahydrofolate  (cytosol)
   Genes: WP_084698284.1

5. Carboxylic acid dissociation
   CO2 + H2O ⇌ Carbonic acid  (cytosol)
   Genes: WP_043829097.1

6. Ferredoxin-nitrate reductase, EC 1.7.7.2
   2 H+ + Nitrate + 2 Reduced ferredoxin → H2O + Nitrite + 2 Oxidized ferredoxin  (cytosol)
   Genes: WP_043834462.1

7. Ferredoxin-Nitrite Reductase, EC 1.7.7.1
   8 H+ + Nitrite + 6 Reduced ferredoxin → 2 H2O + Ammonium + 6 Oxidized ferredoxin  (cytosol)
   Genes: WP_043834460.1

8. Ureidoglycolate hydrolase, EC 3.5.3.19
   2 H+ + H2O + (-)-Ureidoglycolate → CO2 + Glyoxylate + 2 Ammonium  (cytosol)
   Genes: WP_052402471.1

Genes: WP_043833695.1, WP_043836565.1, WP_043837565.1, WP_043834143.1, WP_043834001.1, WP_084698284.1, WP_043829097.1, WP_043834462.1, WP_043834460.1, WP_052402471.1